Pathway: O-Antigen repeat unit biosynthesis - Petroclostridium sp. X23
KEGG pathway petr00542
Organism: Petroclostridium sp. X23 (Prokaryotes > Bacteria > Clostridia > Petroclostridium)
Genes are placed on KEGG's reference pathway by orthology. The organism may not use every step.
Class: Metabolism > Glycan biosynthesis and metabolism

Genes
- QKW49_17295: MraY family glycosyltransferase [K02851; EC 2.7.8.33, 2.7.8.35]
